AGORA2 Lactobacillus brevis KB290: Inositol phosphate metabolism
Organism: Lactobacillus brevis KB290
3 reactions and 1 gene.
Reactions are grouped by the subsystem they have in other AGORA2 strains.

1. Myo-Inositol 1-Phosphatase (MI1PP), EC 3.1.3.25
   H2O + 1D-myo-inositol 1-phosphate(2-) => myo-inositol + phosphate  (cytoplasm)
   Genes: LVISKB_RS06685

2. Myo-Inositol 3-Phosphatase (MI3PP), EC 3.1.3.25
   H2O + 1D-myo-inositol 3-phosphate(2-) => myo-inositol + phosphate  (cytoplasm)
   Genes: LVISKB_RS06685

3. Myo-Inositol 4-Phosphatase (MI4PP), EC 3.1.3.25
   H2O + 1D-myo-inositol 4-phosphate(2-) => myo-inositol + phosphate  (cytoplasm)
   Genes: LVISKB_RS06685